Pathway: Nucleotide excision repair - Campylobacter ornithocola
KEGG pathway coj03420
Organism: Campylobacter ornithocola (Prokaryotes > Bacteria > Campylobacterota > Campylobacter)
Derived from the reference map by orthology, which does not show that the pathway is active here.
Class: Genetic Information Processing > Replication and repair

Nucleotide excision repair (NER) is a mechanism to recognize and repair bulky DNA damage caused by compounds, environmental carcinogens, and exposure to UV-light. In humans hereditary defects in the NER pathway are linked to at least three diseases: xeroderma pigmentosum (XP), Cockayne syndrome (CS), and trichothiodystrophy (TTD). The repair of damaged DNA involves at least 30 polypeptides within two different sub-pathways of NER known as transcription-coupled repair (TCR-NER) and global genome repair (GGR-NER). TCR refers to the expedited repair of lesions located in the actively transcribed strand of genes by RNA polymerase II (RNAP II). In GGR-NER the first step of damage recognition involves XPC-hHR23B complex together with XPE complex (in prokaryotes, uvrAB complex). The following steps of GGR-NER and TCR-NER are similar.

Genes:
* ligA (CORN_0758): DNA ligase, NAD-dependent [K01972; EC 6.5.1.2]
* rep (CORN_0881): ATP-dependent DNA helicase [K03657; EC 5.6.2.4]
* CORN_1122: UvrD/REP family helicase [K03657; EC 5.6.2.4]
* uvrA (CORN_1425): excinuclease ABC subunit A [K03701]
* uvrB (CORN_1257): excinuclease ABC subunit B [K03702]
* uvrC (CORN_0515): excinuclease ABC subunit C [K03703]
* mfd (CORN_1105): transcription-repair coupling factor [K03723; EC 5.6.2.4]
